# Folate transport and metabolism - Comamonas antarctica
KEGG pathway aant04981
Organism: Comamonas antarctica (Prokaryotes > Bacteria > Betaproteobacteria > Comamonas)
Genes are placed on KEGG's reference pathway by orthology. The organism may not use every step.
Class: Organismal Systems > Digestive system

[Genes]
  HUK68_01845: 5-formyltetrahydrofolate cyclo-ligase [K01934; EC 6.3.3.2]
  HUK68_13395: dihydrofolate reductase [K00287; EC 1.5.1.3]
  HUK68_13200: serine hydroxymethyltransferase [K00600; EC 2.1.2.1]
  HUK68_13285: thymidylate synthase [K00560; EC 2.1.1.45]
  metH (HUK68_18675): methionine synthase [K00548; EC 2.1.1.13]
  HUK68_18745: homocysteine S-methyltransferase family protein [K00548; EC 2.1.1.13]
